L-methionine biosynthesis via salvage pathway in Dyella choica

Class: Amino-acid biosynthesis. Proteins placed by automatic annotation (unreviewed entries).

Sub-pathway: L-methionine from S-methyl-5-thio-alpha-D-ribose 1-phosphate
Step 1 of 6: S-methyl-5-thioribose-1-phosphate isomerase (EC 5.3.1.23). Genes: mtnA (EKH80_00620, A0A3S0PQ76)
  5-(methylsulfanyl)-alpha-D-ribose 1-phosphate = 5-(methylsulfanyl)-D-ribulose 1-phosphate [RHEA:19989]
  5-deoxy-alpha-D-ribose 1-phosphate = 5-deoxy-D-ribulose 1-phosphate [RHEA:61296]
Step 2 of 6: methylthioribulose 1-phosphate dehydratase (EC 4.2.1.109). Genes: mtnB (EKH80_18030, A0A432M245)
  5-(methylsulfanyl)-D-ribulose 1-phosphate = 5-methylsulfanyl-2,3-dioxopentyl phosphate + H2O [RHEA:15549]
Step 3 of 6: acireductone synthase (EC 3.1.3.77). Genes: mtnC (EKH80_18020, A0A3S0PGK6)
  5-methylsulfanyl-2,3-dioxopentyl phosphate + H2O = 1,2-dihydroxy-5-(methylsulfanyl)pent-1-en-3-one + phosphate [RHEA:21700]
Step 5 of 6: acireductone dioxygenase (Ni(2+)-requiring) (EC 1.13.11.53); acireductone dioxygenase (Fe(2+)-requiring) (EC 1.13.11.54). Genes: mtnD (EKH80_18025, A0A432M267)
  1,2-dihydroxy-5-(methylsulfanyl)pent-1-en-3-one + O2 = 3-(methylsulfanyl)propanoate + CO + formate + 2 H(+) [RHEA:14161]
  1,2-dihydroxy-5-(methylsulfanyl)pent-1-en-3-one + O2 = 4-methylsulfanyl-2-oxobutanoate + formate + 2 H(+) [RHEA:24504]
